A KEGG organism pathway
Organism: Enterobacter bugandensis (Prokaryotes > Bacteria > Enterobacteria > Enterobacter)
Projected from a reference pathway through KEGG orthologs, so not all of it need apply to this organism.

Reaction sequence 1
1. L-Aspartate => Iminoaspartate. L-Aspartate + Oxygen <=> Iminoaspartate + Hydrogen peroxide (R00481, EC 1.4.3.16). Catalysed by L-aspartate oxidase: nadB (FAI37_12330). Alternatively: L-Aspartate + NAD+ <=> Iminoaspartate + NADH + H+ (R07410, EC 1.4.1.21). Catalysed by aspartate dehydrogenase: FAI37_10705. Alternatively: L-Aspartate + NADP+ <=> Iminoaspartate + NADPH + H+ (R07407, EC 1.4.1.21). Catalysed by aspartate dehydrogenase: FAI37_10705.
2. Iminoaspartate => Quinolinate. Quinolinate + 2 H2O + Orthophosphate <=> Iminoaspartate + Glycerone phosphate (R04292, EC 2.5.1.72). Catalysed by quinolinate synthase: nadA (FAI37_00040).
3. Quinolinate => Nicotinate D-ribonucleotide. Nicotinate D-ribonucleotide + Diphosphate + CO2 <=> Quinolinate + 5-Phospho-alpha-D-ribose 1-diphosphate (R03348, EC 2.4.2.19). Catalysed by nicotinate-nucleotide pyrophosphorylase (carboxylating): nadC (FAI37_02890).
4. Nicotinate D-ribonucleotide <=> Deamino-NAD+. ATP + Nicotinate D-ribonucleotide <=> Diphosphate + Deamino-NAD+ (R03005, EC 2.7.7.1, 2.7.7.18). Catalysed by nicotinate-nucleotide adenylyltransferase: nadD (FAI37_00460); HTH-type transcriptional regulator, transcriptional repressor of NAD biosynthesis genes: nadR (FAI37_03400).
5. Deamino-NAD+ => NAD+. ATP + Deamino-NAD+ + Ammonia <=> AMP + Diphosphate + NAD+ (R00189, EC 6.3.1.5). Catalysed by NAD+ synthase: nadE (FAI37_20290).

Further reactions
  Succinate semialdehyde => Succinate. Succinate semialdehyde + NAD+ + H2O <=> Succinate + NADH + H+ (R00713, EC 1.2.1.16, 1.2.1.24). Catalysed by succinate-semialdehyde dehydrogenase / glutarate-semialdehyde dehydrogenase: FAI37_03730, FAI37_09090; succinate-semialdehyde dehydrogenase: FAI37_18280.
  Succinate semialdehyde => Succinate. Succinate semialdehyde + NADP+ + H2O <=> Succinate + NADPH + H+ (R00714, EC 1.2.1.16, 1.2.1.79). Catalysed by succinate-semialdehyde dehydrogenase / glutarate-semialdehyde dehydrogenase: FAI37_03730, FAI37_09090; succinate-semialdehyde dehydrogenase: FAI37_18280.
  Nicotinate D-ribonucleotide <=> Nicotinate. Nicotinate D-ribonucleotide + Diphosphate + ADP + Orthophosphate <=> Nicotinate + 5-Phospho-alpha-D-ribose 1-diphosphate + ATP + H2O + H+ (R01724, EC 6.3.4.21). Catalysed by nicotinate phosphoribosyltransferase: pncB (FAI37_21860).
  Nicotinate D-ribonucleotide => Nicotinate D-ribonucleoside. Nicotinate D-ribonucleotide + H2O <=> Nicotinate D-ribonucleoside + Orthophosphate (R03346, EC 3.1.3.5). Catalysed by 5'-nucleotidase: nagD (FAI37_00335); 5'/3'-nucleotidase: surE (FAI37_11380); 5'-nucleotidase / UDP-sugar diphosphatase: FAI37_01260.
  Nicotinate D-ribonucleoside <=> Nicotinate. Nicotinate D-ribonucleoside + Orthophosphate <=> Nicotinate + alpha-D-Ribose 1-phosphate + H+ (R02295, EC 2.4.2.1). Catalysed by purine-nucleoside phosphorylase: deoD (FAI37_03425).
  Deamino-NAD+ => Nicotinate D-ribonucleotide. Deamino-NAD+ + H2O <=> AMP + Nicotinate D-ribonucleotide (R03004, EC 3.6.1.22, 3.6.1.9). Catalysed by NAD+ diphosphatase: nudC (FAI37_05475); nucleoside triphosphate diphosphatase: mazG (FAI37_11270).
  Nicotinamide => Nicotinate. Nicotinamide + H2O <=> Nicotinate + Ammonia (R01268, EC 3.5.1.19). Catalysed by nicotinamidase/pyrazinamidase: pncA (FAI37_20415).
  NAD+ => Nicotinamide D-ribonucleotide. NAD+ + H2O <=> AMP + Nicotinamide D-ribonucleotide (R00103, EC 3.6.1.22, 3.6.1.9). Catalysed by NAD+ diphosphatase: nudC; nucleoside triphosphate diphosphatase: mazG.
  Nicotinamide D-ribonucleotide <=> NAD+. ATP + Nicotinamide D-ribonucleotide <=> Diphosphate + NAD+ (R00137, EC 2.7.7.1, 2.7.7.18). Catalysed by nicotinate-nucleotide adenylyltransferase: nadD; HTH-type transcriptional regulator, transcriptional repressor of NAD biosynthesis genes: nadR.
  NAD+ => NADP+. ATP + NAD+ <=> ADP + NADP+ (R00104, EC 2.7.1.23). Catalysed by NAD+ kinase: nadK (FAI37_12125).
  NAD+ <=> NADP+. NADPH + NAD+ <=> NADP+ + NADH (R00112, EC 1.6.1.1). Catalysed by NAD(P) transhydrogenase: FAI37_07410.
  NAD+ => Nicotinamide. NAD+ + Histone N6-acetyl-L-lysine + H2O <=> Nicotinamide + Histone-L-lysine + O-Acetyl-ADP-ribose + H+ (R10633, EC 2.3.1.286). Catalysed by NAD-dependent protein deacetylase/lipoamidase: cobB (FAI37_20875).
  NAD+ => Nicotinamide. NAD+ + Protein N6-acetyl-L-lysine + H2O <=> Nicotinamide + Protein lysine + O-Acetyl-ADP-ribose + H+ (R10634, EC 2.3.1.286). Catalysed by NAD-dependent protein deacetylase/lipoamidase: cobB.
  NAD+ <=> NADP+. NADPH + NAD+ + H+ <=> NADP+ + NADH + H+ (R13176, EC 7.1.1.1). Catalysed by proton-translocating NAD(P)+ transhydrogenase subunit alpha: pntA (FAI37_19405); proton-translocating NAD(P)+ transhydrogenase subunit beta: pntB (FAI37_19400).
  Nicotinamide D-ribonucleotide => Nicotinate D-ribonucleotide. Nicotinamide D-ribonucleotide + H2O <=> Nicotinate D-ribonucleotide + Ammonia (R02322, EC 3.5.1.42). Catalysed by nicotinamide-nucleotide amidase: pncC (FAI37_11650).
  Nicotinamide D-ribonucleotide => Nicotinamide-beta-riboside. Nicotinamide D-ribonucleotide + H2O <=> Nicotinamide-beta-riboside + Orthophosphate (R02323, EC 3.1.3.5). Catalysed by 5'-nucleotidase: nagD; 5'/3'-nucleotidase: surE; 5'-nucleotidase / UDP-sugar diphosphatase: FAI37_01260.
  Nicotinamide-beta-riboside <=> Nicotinamide. Nicotinamide-beta-riboside + Orthophosphate <=> Nicotinamide + alpha-D-Ribose 1-phosphate (R02294, EC 2.4.2.1). Catalysed by purine-nucleoside phosphorylase: deoD.
  Nicotinamide-beta-riboside => Nicotinamide D-ribonucleotide. ATP + Nicotinamide-beta-riboside <=> ADP + Nicotinamide D-ribonucleotide (R02324, EC 2.7.1.22). Catalysed by HTH-type transcriptional regulator, transcriptional repressor of NAD biosynthesis genes: nadR.

The pathway described above: Nicotinate and nicotinamide metabolism - Enterobacter bugandensis
KEGG pathway ebg00760
Class: Metabolism > Metabolism of cofactors and vitamins

Modules complete in this genome
  NAD biosynthesis, aspartate => quinolinate => NAD (M00115)
